# Protein homeostasis > protein quality control > smallHsp holdase chaperone activities > class-C-I protein

Organism: Salvia bowleyana
Source: MapMan bin assignment (PLAZA 5.0)

Genes assigned to this bin (18):
- SalBow6G0380
- SalBow6G3442
- SalBow6G3555
- SalBow6G6191
- SalBow6G6464
- SalBow6G4642
- SalBow6G6794
- SalBow6G4686
- SalBow6G7156
- SalBow6G2026
- SalBow6G0572
- SalBow6G4618
- SalBow6G6133
- SalBow6G0293
- SalBow6G5327
- SalBow6G3256
- SalBow6G3123
- SalBow6G2725

Identifier: 19.1.8.1
Parent bin: Protein homeostasis > protein quality control > smallHsp holdase chaperone activities
